Glycerophospholipid metabolism in Sulfuricaulis limicola

Class: Membrane lipid metabolism. Proteins placed by automatic annotation (unreviewed entries).

Member: glycerol-3-phosphate dehydrogenase [NAD(P)(+)] (EC 1.1.1.94); glycerol-3-phosphate dehydrogenase (NAD(+)) (EC 1.1.1.8). Genes: gpsA (SCL_0371, A0A1B4XD01)
  sn-glycerol 3-phosphate + NAD(+) = dihydroxyacetone phosphate + NADH + H(+) [RHEA:11092]
  sn-glycerol 3-phosphate + NADP(+) = dihydroxyacetone phosphate + NADPH + H(+) [RHEA:11096]
